Transport, extracellular in Anaeroarcus burkinensis DSM 6283
Subsystem of EMBL GEMs Anaeroarcus burkinensis DSM 6283, a genome-scale metabolic model of Anaeroarcus burkinensis DSM 6283. It holds 46 reactions and 36 genes.
The model file names no subsystems; reactions are grouped by the subsystem or pathway that their identifiers have in BiGG, VMH, KEGG or MetaCyc, so a group may be only a fragment of its pathway.

1. Acetoacetate transport via proton symport
   Acetoacetate [extracellular space] + H+ [extracellular space] <=> Acetoacetate [cytosol] + H+ [cytosol]

2. Acetaldehyde reversible transport
   Acetaldehyde [extracellular space] <=> Acetaldehyde [cytosol]
   Genes: none (spontaneous)

3. N-acetyl-D-mannosamine transport via PTS
   Phosphoenolpyruvate [cytosol] + N-Acetyl-D-mannosamine [extracellular space] => N-Acetyl-D-mannosamine 6-phosphate [cytosol] + Pyruvate [cytosol]
   Genes: WP_018701944.1 and WP_027938445.1 and WP_037351340.1 and WP_081411335.1 and WP_081411371.1

4. N-acetylneuraminate proton symport
   N-Acetylneuraminate [extracellular space] + H+ [extracellular space] => N-Acetylneuraminate [cytosol] + H+ [cytosol]
   Genes: WP_027937709.1

5. L alanine reversible transport via proton symport
   L-Alanine [extracellular space] + H+ [extracellular space] <=> L-Alanine [cytosol] + H+ [cytosol]
   Genes: WP_027938561.1

6. D arabinose reversible transport
   D Arabinose [extracellular space] <=> D Arabinose [cytosol]

7. L arganine reversible transport via proton symport
   L-Arginine [extracellular space] + H+ [extracellular space] => L-Arginine [cytosol] + H+ [cytosol]
   Genes: WP_018702662.1 or WP_051086782.1

8. Aspartate transport via proton symport (2 H)
   L-Aspartate [extracellular space] + 2 H+ [extracellular space] => L-Aspartate [cytosol] + 2 H+ [cytosol]
   Genes: WP_027937753.1

9. L-asparate transport via proton symport (3 H)
   L-Aspartate [extracellular space] + 3 H+ [extracellular space] => L-Aspartate [cytosol] + 3 H+ [cytosol]
   Genes: WP_027937919.1

10. Benzoate transport (diffusion)
   Benzoate [extracellular space] <=> Benzoate [cytosol]
   Genes: none (spontaneous)

11. Lysine/Cadaverine antiporter
   1,5-Diaminopentane [cytosol] + H+ [extracellular space] + L-Lysine [extracellular space] => H+ [cytosol] + L-Lysine [cytosol] + 1,5-Diaminopentane [extracellular space]

12. Choline transport via proton symport
   Choline [extracellular space] + H+ [extracellular space] <=> Choline [cytosol] + H+ [cytosol]
   Genes: WP_027937232.1

13. CO2 transporter via diffusion
   CO2 [extracellular space] <=> CO2 [cytosol]
   Genes: none (spontaneous)

14. D lactate transport via proton symport
   H+ [extracellular space] + D-Lactate [extracellular space] <=> H+ [cytosol] + D-Lactate [cytosol]
   Genes: WP_027937340.1 or WP_027937828.1

15. Fructose transport via PEP:Pyr PTS (f6p generating)
   Phosphoenolpyruvate [cytosol] + D-Fructose [extracellular space] => D-Fructose 6-phosphate [cytosol] + Pyruvate [cytosol]
   Genes: WP_018701944.1 and WP_027938445.1 and WP_037351340.1 and WP_081411335.1 and WP_081411371.1

16. Fumarate transport via proton symport (2 H)
   Fumarate [extracellular space] + 2 H+ [extracellular space] => Fumarate [cytosol] + 2 H+ [cytosol]
   Genes: WP_027937753.1

17. Fumarate transport via proton symport (3 H)
   Fumarate [extracellular space] + 3 H+ [extracellular space] => Fumarate [cytosol] + 3 H+ [cytosol]
   Genes: WP_027937919.1 or WP_027938420.1

18. Glyceraldehyde facilitated diffusion
   D-Glyceraldehyde [extracellular space] <=> D-Glyceraldehyde [cytosol]
   Genes: WP_018702085.1

19. Glycolate transport via proton symport, reversible
   Glycolate [extracellular space] + H+ [extracellular space] <=> Glycolate [cytosol] + H+ [cytosol]
   Genes: WP_027937340.1

20. Glycerol transport via channel
   Glycerol [cytosol] <=> Glycerol [extracellular space]
   Genes: WP_018702085.1

21. Glycine reversible transport via proton symport
   Glycine [extracellular space] + H+ [extracellular space] <=> Glycine [cytosol] + H+ [cytosol]
   Genes: WP_018702643.1

22. Guanine reversible transport via proton symport
   Guanine [extracellular space] + H+ [extracellular space] => Guanine [cytosol] + H+ [cytosol]
   Genes: WP_027937948.1

23. H2O transport via diffusion
   H2O [extracellular space] <=> H2O [cytosol]
   Genes: none (spontaneous)

24. H2St
   Hydrogen sulfide [extracellular space] <=> Hydrogen sulfide [cytosol]
   Genes: none (spontaneous)

25. Hypoxanthine reversible transport via proton symport
   H+ [extracellular space] + Hypoxanthine [extracellular space] => H+ [cytosol] + Hypoxanthine [cytosol]
   Genes: WP_027937948.1

26. Potassium reversible transport  via proton symport
   H+ [extracellular space] + Potassium [extracellular space] => H+ [cytosol] + Potassium [cytosol]
   Genes: WP_018704713.1 or WP_051296519.1 or (WP_018704713.1 and WP_051296676.1)

27. L lactate reversible transport via proton symport
   H+ [extracellular space] + L-Lactate [extracellular space] <=> H+ [cytosol] + L-Lactate [cytosol]
   Genes: WP_027937340.1

28. Malate transport via proton symport (2 H)
   2 H+ [extracellular space] + L-Malate [extracellular space] => 2 H+ [cytosol] + L-Malate [cytosol]
   Genes: WP_027937753.1

29. Alpha ketoglutaratemalate transporter
   2-Oxoglutarate [cytosol] + L-Malate [extracellular space] <=> L-Malate [cytosol] + 2-Oxoglutarate [extracellular space]
   Genes: WP_027938368.1

30. 2 oxoglutarate reversible transport via symport
   2-Oxoglutarate [extracellular space] + H+ [extracellular space] <=> 2-Oxoglutarate [cytosol] + H+ [cytosol]
   Genes: WP_027938254.1

31. Malate transport via proton symport (3 H)
   3 H+ [extracellular space] + L-Malate [extracellular space] => 3 H+ [cytosol] + L-Malate [cytosol]
   Genes: WP_027937919.1

32. Methanol diffusion
   Methanol [extracellular space] <=> Methanol [cytosol]

33. Nicotinic acid transport
   Nicotinate [extracellular space] => Nicotinate [cytosol]

34. Sodium proton antiporter  HNA is 11
   Sodium [cytosol] + H+ [extracellular space] => H+ [cytosol] + Sodium [extracellular space]
   Genes: WP_027936929.1 or WP_051296643.1

35. Ammonia reversible transport
   Ammonium [extracellular space] <=> Ammonium [cytosol]
   Genes: WP_018702598.1 or WP_037351168.1 (can also be spontaneous)

36. O2 transport  diffusion
   O2 [extracellular space] <=> O2 [cytosol]
   Genes: none (spontaneous)

37. Phosphate reversible transport via symport
   H+ [extracellular space] + Phosphate [extracellular space] <=> H+ [cytosol] + Phosphate [cytosol]
   Genes: WP_027938199.1

38. L proline reversible transport via proton symport
   H+ [extracellular space] + L-Proline [extracellular space] <=> H+ [cytosol] + L-Proline [cytosol]
   Genes: WP_018703646.1 or WP_018703962.1 or WP_018704148.1 or WP_027936713.1 or WP_027937709.1

39. Na+/Proline-L symporter
   Sodium [extracellular space] + L-Proline [extracellular space] => Sodium [cytosol] + L-Proline [cytosol]
   Genes: WP_027938391.1

40. Putrescine/ornithine antiporter
   Ornithine [cytosol] + Putrescine [extracellular space] <=> Putrescine [cytosol] + Ornithine [extracellular space]
   Genes: WP_027937650.1

41. Spermidine transport out via proton antiport
   Spermidine [cytosol] + H+ [extracellular space] => H+ [cytosol] + Spermidine [extracellular space]
   Genes: WP_081411382.1

42. Urea transport via facilitate diffusion
   Urea [extracellular space] <=> Urea [cytosol]
   Genes: WP_018702085.1

43. Citrate transport via succinate antiport
   Succinate [cytosol] + Citrate [extracellular space] => Citrate [cytosol] + Succinate [extracellular space]
   Genes: WP_027937783.1

44. Succinate transport via proton symport (2 H)
   2 H+ [extracellular space] + Succinate [extracellular space] => 2 H+ [cytosol] + Succinate [cytosol]
   Genes: WP_027937753.1

45. Succinate transport via proton symport
   H+ [extracellular space] + Succinate [extracellular space] <=> H+ [cytosol] + Succinate [cytosol]
   Genes: WP_027938254.1

46. Succintate transport via proton symport (3 H)
   3 H+ [extracellular space] + Succinate [extracellular space] => 3 H+ [cytosol] + Succinate [cytosol]
   Genes: WP_027937919.1